Organism: Marchantia polymorpha
Source: MapMan bin assignment (MapMan store resource 538)

Genes assigned to this bin (1):
- mapoly0030s0052

MapMan bin: Protein modification > phosphorylation > CK protein kinase superfamily > protein kinase (MLK)
Identifier: 18.4.4.2
Parent bin: Protein modification > phosphorylation > CK protein kinase superfamily
